# Chromatin organisation > post-translational histone modification > histone lysine methylation > class-II histone methyltransferase (ASH)

Organism: Carpinus fangiana
Source: MapMan bin assignment (PLAZA 5.0)

Genes assigned to this bin (5):
Cfa020771, Cfa018294, Cfa018425, Cfa015974, Cfa024501

Identifier: 12.3.3.3
Parent bin: Chromatin organisation > post-translational histone modification > histone lysine methylation
